A KEGG organism pathway
Organism: Oenanthe melanoleuca (Eastern black-eared wheatear) (Eukaryotes > Animals > Birds > Passeriformes)
Genes are placed on KEGG's reference pathway by orthology. The organism may not use every step.

## Reaction sequence 1 (genes listed for only part of it)
1) L-Glutamate => L-Glutamyl-tRNA(Glu). tRNA(Glu) + L-Glutamate + ATP <=> L-Glutamyl-tRNA(Glu) + Diphosphate + AMP (R05578, EC 6.1.1.17). Catalysed by glutamyl-tRNA synthetase: EARS2 (130259199); bifunctional glutamyl/prolyl-tRNA synthetase: EPRS1 (130250513).
2) L-Glutamyl-tRNA(Glu) => (S)-4-Amino-5-oxopentanoate. Reaction R04109. No gene is listed for this step.
3) (S)-4-Amino-5-oxopentanoate => 5-Aminolevulinate. Reaction R02272. No gene is listed for this step.
4) 5-Aminolevulinate => Porphobilinogen. 2 5-Aminolevulinate <=> Porphobilinogen + 2 H2O (R00036, EC 4.2.1.24). Catalysed by porphobilinogen synthase: ALAD (130260062).
5) Porphobilinogen => Hydroxymethylbilane. 4 Porphobilinogen + H2O <=> Hydroxymethylbilane + 4 Ammonia (R00084, EC 2.5.1.61). Catalysed by hydroxymethylbilane synthase: HMBS (130262562).
6) Hydroxymethylbilane => Uroporphyrinogen III. Hydroxymethylbilane <=> Uroporphyrinogen III + H2O (R03165, EC 4.2.1.75). Catalysed by uroporphyrinogen-III synthase: UROS (130254922).
7) Uroporphyrinogen III => Coproporphyrinogen III. Uroporphyrinogen III <=> Coproporphyrinogen III + 4 CO2 (R03197, EC 4.1.1.37). Catalysed by uroporphyrinogen decarboxylase: UROD (130255978).
8) Coproporphyrinogen III => Protoporphyrinogen IX. Coproporphyrinogen III + Oxygen <=> Protoporphyrinogen IX + 2 CO2 + 2 H2O (R03220, EC 1.3.3.3). Catalysed by coproporphyrinogen III oxidase: CPOX (130256121).
9) Protoporphyrinogen IX => Protoporphyrin. Reaction R03222 or R09489 or R12605. No gene is listed for this step.
10) Protoporphyrin => Heme. Protoporphyrin + Fe2+ <=> Heme + 2 H+ (R00310, EC 4.98.1.1). Catalysed by protoporphyrin/coproporphyrin ferrochelatase: FECH (130265040).

## Further reactions
* Cob(II)yrinate a,c diamide => Adenosyl cobyrinate a,c diamide. 2 ATP + 2 Cob(II)yrinate a,c diamide + [Reduced NADPH---hemoprotein reductase] <=> 2 Triphosphate + 2 Adenosyl cobyrinate a,c diamide + [Oxidized NADPH---hemoprotein reductase] (R12184, EC 2.5.1.17). Catalysed by cob(I)alamin adenosyltransferase: MMAB (130259556).
* Coproporphyrin III => Fe-coproporphyrin III. Fe-coproporphyrin III + 2 H+ <=> Coproporphyrin III + Fe2+ (R11329, EC 4.99.1.9). Catalysed by protoporphyrin/coproporphyrin ferrochelatase: FECH.
* Glycine => 5-Aminolevulinate. Succinyl-CoA + Glycine <=> 5-Aminolevulinate + CoA + CO2 (R00830, EC 2.3.1.37). Catalysed by 5-aminolevulinate synthase: ALAS1 (130258287), 130266111.
* Cob(I)yrinate a,c diamide => Adenosyl cobyrinate a,c diamide. Cob(I)yrinate a,c diamide + ATP <=> Adenosyl cobyrinate a,c diamide + Triphosphate (R05220, EC 2.5.1.17). Catalysed by cob(I)alamin adenosyltransferase: MMAB.
* Uroporphyrinogen I => Coproporphyrinogen I. Uroporphyrinogen I <=> Coproporphyrinogen I + 4 CO2 (R04972, EC 4.1.1.37). Catalysed by uroporphyrinogen decarboxylase: UROD.
* Heme <=> Biliverdin + Fe2+. Heme + 3 [Reduced NADPH---hemoprotein reductase] + 3 Oxygen <=> Biliverdin + CO + Fe2+ + 3 [Oxidized NADPH---hemoprotein reductase] + 3 H2O (R00311, EC 1.14.14.18). Catalysed by heme oxygenase 1: HMOX1 (130262455); heme oxygenase 2: HMOX2 (130259386).
* Fe2+ => Fe3+. Oxygen + 4 Fe2+ + 4 H+ <=> 4 Fe3+ + 2 H2O (R00078, EC 1.16.3.1). Catalysed by ferritin heavy chain: FTH1 (130253524), 130255231; hephaestin: HEPHL1 (130250127), HEPH (130253018).
* Biliverdin => Bilirubin. Bilirubin + NAD+ <=> Biliverdin + NADH + H+ (R02391, EC 1.3.1.24). Catalysed by biliverdin reductase: BLVRA (130249468).
* Bilirubin => Bilirubin beta-diglucuronide. 2 UDP-glucuronate + Bilirubin <=> 2 UDP + Bilirubin beta-diglucuronide (R02389, EC 2.4.1.17). Catalysed by glucuronosyltransferase: 130252843, 130255407, 130255409, 130255410, 130255411, 130255412, 130255413, 130255414, 130255415, 130255416, 130255417, 130255586, 130255588, 130255604.
* Bilirubin beta-diglucuronide => D-Urobilinogen. Bilirubin beta-diglucuronide + 2 H2O + 3 Reduced acceptor <=> D-Urobilinogen + 2 D-Glucuronate + 3 Acceptor (R04979, EC 3.2.1.31). Catalysed by beta-glucuronidase: GUSB (130260910).
* Biliverdin => Bilirubin. Bilirubin + NADP+ <=> Biliverdin + NADPH + H+ (R02393, EC 1.3.1.24). Catalysed by biliverdin reductase: BLVRA.
* Heme => Cytochrome c. Cytochrome c <=> Apocytochrome c + Heme (R02480, EC 4.4.1.17). Catalysed by cytochrome c heme-lyase: 130256136.
* Heme => Heme O. Heme + H2O + trans,trans-Farnesyl diphosphate <=> Heme O + Diphosphate (R07411, EC 2.5.1.141). Catalysed by heme o synthase: 130260522.
* Heme O => Heme A. Heme O + H2O + 2 Acceptor <=> Heme A + 2 Reduced acceptor (R07412, EC 1.17.99.9). Catalysed by heme a synthase: COX15 (130254956).
* Cob(I)alamin => Cobamide coenzyme. ATP + Cob(I)alamin <=> Triphosphate + Cobamide coenzyme (R01492, EC 2.5.1.17). Catalysed by cob(I)alamin adenosyltransferase: MMAB.
* Cobinamide => Adenosyl cobinamide. ATP + Cobinamide <=> Triphosphate + Adenosyl cobinamide (R07268, EC 2.5.1.17). Catalysed by cob(I)alamin adenosyltransferase: MMAB.

Name of this pathway: Porphyrin metabolism - Oenanthe melanoleuca (Eastern black-eared wheatear)
KEGG pathway oma00860
Class: Metabolism > Metabolism of cofactors and vitamins

Porphyrins are a group of chemical compounds with the backbone ring structure consisting of four linked pyrrole units. Metal complexes of porphyrins, as well as those of corrinoids with the one-carbon shorter ring structure, play important biological roles. They include iron-containing heme, magnesium-containing chlorophyll, nickel-containing coenzyme F430 and cobalt-containing cobamide (such as vitamin B12 coenzyme) as shown in this map.
